Protoheme biosynthesis in Marininema mesophilum

Class: Porphyrin-containing compound metabolism. Proteins placed by automatic annotation (unreviewed entries).

Member: coproporphyrinogen III oxidase (coproporphyrin-forming) (EC 1.3.3.15). Genes: SAMN05444487_11190 (A0A1H2ZKS0)
  coproporphyrinogen III + 3 O2 = coproporphyrin III + 3 H2O2 [RHEA:43436]
Member: coproporphyrin ferrochelatase (EC 4.99.1.9). Genes: cpfC (SAMN05444487_11191, A0A1H2ZJ85)
  Fe-coproporphyrin III + 2 H(+) = coproporphyrin III + Fe(2+) [RHEA:49572]
